One carbon pool by folate in Actibacterium sp. EMB200-NS6
Subsystem of KBase model GCF_001305615.1, a genome-scale metabolic model of Actibacterium sp. EMB200-NS6. It holds 8 reactions and 6 genes.
The model file names no subsystems; reactions are grouped by the subsystem or pathway that their identifiers have in BiGG, VMH, KEGG or MetaCyc, so a group may be only a fragment of its pathway.

1. 5-methyltetrahydrofolate:NADP+ oxidoreductase (rxn00910_c0), EC 1.5.1.20
   NADP + 5-Methyltetrahydrofolate <=> NADPH + H+ + 5-10-Methylenetetrahydrofolate  (cytosol)
   Genes: TQ29_RS04055 and TQ29_RS07820
   KEGG R01224

2. 5,10-methylenetetrahydrofolate:NADP+ oxidoreductase (rxn00907_c0), EC 1.5.1.5
   NADP + 5-10-Methylenetetrahydrofolate <=> NADPH + 5-10-Methenyltetrahydrofolate  (cytosol)
   Genes: TQ29_RS05320
   KEGG R01220

3. 5,10-Methenyltetrahydrofolate 5-hydrolase(decyclizing) (rxn01211_c0), EC 3.5.4.9
   H2O + 5-10-Methenyltetrahydrofolate <=> H+ + 10-Formyltetrahydrofolate  (cytosol)
   Genes: TQ29_RS05310 or TQ29_RS05320
   KEGG R01655

4. Formate:tetrahydrofolate ligase (ADP-forming) (rxn00690_c0), EC 6.3.4.3
   ATP + Formate + Tetrahydrofolate <=> ADP + Phosphate + 10-Formyltetrahydrofolate  (cytosol)
   Genes: TQ29_RS05310
   KEGG R00943

5. 5-methyltetrahydrofolate:NAD+ oxidoreductase (rxn04954_c0), EC 1.5.1.20
   NAD + 5-Methyltetrahydrofolate <=> NADH + H+ + 5-10-Methylenetetrahydrofolate  (cytosol)
   Genes: TQ29_RS04055 and TQ29_RS07820
   KEGG R07168

6. 5-Formyltetrahydrofolate cyclo-ligase (ADP-forming) (rxn01653_c0), EC 6.3.3.2
   ATP + 5-Formyltetrahydrofolate => ADP + Phosphate + 5-10-Methenyltetrahydrofolate  (cytosol)
   Genes: TQ29_RS14310
   KEGG R02301

7. 5,6,7,8-Tetrahydrofolate:NADP+ oxidoreductase (rxn00686_c0), EC 1.5.1.3
   NADP + Tetrahydrofolate <=> NADPH + H+ + Dihydrofolate  (cytosol)
   Genes: TQ29_RS15415
   KEGG R00939

8. Dihydrofolate:NADP+ oxidoreductase (rxn01602_c0), EC 1.5.1.3
   NADP + Dihydrofolate <=> NADPH + H+ + Folate  (cytosol)
   Genes: TQ29_RS15415
   KEGG R02236

Genes: TQ29_RS04055, TQ29_RS07820, TQ29_RS05320, TQ29_RS05310, TQ29_RS14310, TQ29_RS15415